Chorismate biosynthesis in Candidatus Aquarickettsia rohweri

Class: Metabolic intermediate biosynthesis. Proteins placed by automatic annotation (unreviewed entries).

Sub-pathway: chorismate from D-erythrose 4-phosphate and phosphoenolpyruvate
Step 5 of 7: shikimate kinase (EC 2.7.1.71). Genes: aroK (EIC27_05565, A0A429XEY8)
  shikimate + ATP = 3-phosphoshikimate + ADP + H(+) [RHEA:13121]
